Propanoate metabolism - Manihot esculenta (cassava)
KEGG pathway mesc00640
Organism: Manihot esculenta (cassava) (Eukaryotes > Plants > Eudicots > Spurge family)
Derived from the reference map by orthology, which does not show that the pathway is active here.
Class: Metabolism > Carbohydrate metabolism

Malonate semialdehyde pathway, propanoyl-CoA => acetyl-CoA (module M00013, partly present)
(1) Propanoyl-CoA <=> Propenoyl-CoA. Propanoyl-CoA + Oxygen <=> Propenoyl-CoA + Hydrogen peroxide (R12356, EC 1.3.3.6). Catalysed by acyl-CoA oxidase: 110621130, 110609551, 110628313, 110628500, 110609259.
(2) Propenoyl-CoA <=> 3-Hydroxypropionyl-CoA. 3-Hydroxypropionyl-CoA <=> Propenoyl-CoA + H2O (R03045, EC 4.2.1.17). Catalysed by enoyl-CoA hydratase: 110624090.
(3) 3-Hydroxypropionyl-CoA => 3-Hydroxypropanoate. 3-Hydroxypropanoate + CoA <=> 3-Hydroxypropionyl-CoA + H2O (R03158, EC 3.1.2.4). Catalysed by 3-hydroxyisobutyryl-CoA hydrolase: 110617013, 110611770, 110616327, 110600753, 110625311, 110603833, 110608264, 110617014, 110617874.
(4) 3-Hydroxypropanoate <=> 3-Oxopropanoate. 3-Hydroxypropanoate + NAD+ <=> 3-Oxopropanoate + NADH + H+ (R01608, EC 1.1.1.59). Catalysed by 3-hydroxyisobutyrate/3-hydroxypropionate dehydrogenase: 110600137.
(5) 3-Oxopropanoate => Acetyl-CoA. 3-Oxopropanoate + CoA + NAD+ <=> Acetyl-CoA + CO2 + NADH + H+ (R00705, EC 1.2.1.18, 1.2.1.27). Catalysed by malonate-semialdehyde dehydrogenase (acetylating) / methylmalonate-semialdehyde dehydrogenase: 110623864, 110630327, 110619537, 110624882. Alternatively: 3-Oxopropanoate + CoA + NADP+ <=> Acetyl-CoA + CO2 + NADPH + H+ (R00706, EC 1.2.1.18). Catalysed by malonate-semialdehyde dehydrogenase (acetylating) / methylmalonate-semialdehyde dehydrogenase: 110623864, 110630327, 110619537, 110624882.

Further reactions
- Propanoyl-CoA <=> Propionyladenylate. Propionyladenylate + CoA <=> AMP + Propanoyl-CoA (R00926, EC 6.2.1.1). Catalysed by acetyl-CoA synthetase: 110613842, 110625772, 122721204.
- Propionyladenylate <=> Propanoate. ATP + Propanoate <=> Diphosphate + Propionyladenylate (R01354, EC 6.2.1.1). Catalysed by acetyl-CoA synthetase: 110613842, 110625772, 122721204.
- Thiamin diphosphate + 2-Oxobutanoate => 2-(alpha-Hydroxypropyl)thiamine diphosphate. 2-Oxobutanoate + Thiamin diphosphate <=> 2-(alpha-Hydroxypropyl)thiamine diphosphate + CO2 (R10996, EC 1.2.4.4). Catalysed by 2-oxoisovalerate dehydrogenase E1 component subunit alpha: 110609693, 110628193; 2-oxoisovalerate dehydrogenase E1 component subunit beta: 110602490.
- 2-(alpha-Hydroxypropyl)thiamine diphosphate + Enzyme N6-(lipoyl)lysine <=> Enzyme N6-(S-propyldihydrolipoyl)lysine + Thiamin diphosphate (R10997, EC 1.2.4.4). Catalysed by 2-oxoisovalerate dehydrogenase E1 component subunit alpha: 110609693, 110628193; 2-oxoisovalerate dehydrogenase E1 component subunit beta: 110602490.
- Enzyme N6-(S-propyldihydrolipoyl)lysine => Enzyme N6-(dihydrolipoyl)lysine + Propanoyl-CoA. Propanoyl-CoA + Enzyme N6-(dihydrolipoyl)lysine <=> CoA + Enzyme N6-(S-propyldihydrolipoyl)lysine (R10998, EC 2.3.1.168). Catalysed by 2-oxoisovalerate dehydrogenase E2 component (dihydrolipoyl transacylase): 110612064.
- Enzyme N6-(dihydrolipoyl)lysine => Enzyme N6-(lipoyl)lysine. Enzyme N6-(dihydrolipoyl)lysine + NAD+ <=> Enzyme N6-(lipoyl)lysine + NADH + H+ (R07618, EC 1.8.1.4). Catalysed by dihydrolipoyl dehydrogenase: 110611729, 110602122, 110612238.
- Acetyl-CoA => Malonyl-CoA. ATP + Acetyl-CoA + HCO3- <=> ADP + Orthophosphate + Malonyl-CoA (R00742, EC 6.4.1.2). Catalysed by acetyl-CoA carboxylase, biotin carboxylase subunit: 110609438; acetyl-CoA carboxylase carboxyl transferase subunit alpha: 110622282, 110620789; acetyl-CoA carboxylase carboxyl transferase subunit beta: accD (6000068); acetyl-CoA carboxylase biotin carboxyl carrier protein: 110608585, 110629025, 110627370, 110630307; acetyl-CoA carboxylase / biotin carboxylase 1: 110607158, 110610012.
- Malonyl-CoA => Acetyl-CoA. Malonyl-CoA <=> Acetyl-CoA + CO2 (R00233, EC 4.1.1.9). Catalysed by malonyl-CoA decarboxylase: 110605321.
- (S)-Methylmalonate semialdehyde => Propanoyl-CoA. (S)-Methylmalonate semialdehyde + CoA + NAD+ <=> Propanoyl-CoA + CO2 + NADH + H+ (R00935, EC 1.2.1.27). Catalysed by malonate-semialdehyde dehydrogenase (acetylating) / methylmalonate-semialdehyde dehydrogenase: 110623864, 110630327, 110619537, 110624882.
- Succinate <=> Succinyl-CoA. GTP + Succinate + CoA <=> GDP + Orthophosphate + Succinyl-CoA (R00432, EC 6.2.1.4). Catalysed by succinyl-CoA synthetase alpha subunit: 110613798, 110626887; succinyl-CoA synthetase beta subunit: 110627497, 110630174.
- 2-Hydroxybutanoic acid <=> 2-Oxobutanoate. 2-Hydroxybutanoic acid + NAD+ <=> 2-Oxobutanoate + NADH + H+ (R01000, EC 1.1.1.27). Catalysed by L-lactate dehydrogenase: 110628980, 110609219.
